Organism: Candida tropicalis MYA-3404. Proteins placed by automatic annotation (unreviewed entries).

Member: pyridoxal 5'-phosphate synthase (glutamine hydrolyzing) (EC 4.3.3.6). Genes: CTRG_04626 (C5MEY3)
  aldehydo-D-ribose 5-phosphate + D-glyceraldehyde 3-phosphate + L-glutamine = pyridoxal 5'-phosphate + L-glutamate + phosphate + 3 H2O + H(+) [RHEA:31507]

Pathway: pyridoxal 5'-phosphate biosynthesis (cofactor biosynthesis) in Candida tropicalis MYA-3404.
